Pathway: Pentose and glucuronate interconversions - Ferrigenium kumadai
KEGG pathway fku00040
Organism: Ferrigenium kumadai (Prokaryotes > Bacteria > Betaproteobacteria > Ferrigenium)
The steps and any description are KEGG's general ones. This genome's genes are matched to them by orthology.
Class: Metabolism > Carbohydrate metabolism

[Reactions]
UDP-glucose <=> UDP-glucuronate. UDP-glucose + H2O + 2 NAD+ <=> UDP-glucuronate + 2 NADH + 2 H+ (R00286, EC 1.1.1.22). Catalysed by UDPglucose 6-dehydrogenase: FGKAn22_09160.
D-Glucose 1-phosphate => UDP-glucose. UTP + D-Glucose 1-phosphate <=> Diphosphate + UDP-glucose (R00289, EC 2.7.7.9). Catalysed by UTP--glucose-1-phosphate uridylyltransferase: galU (FGKAn22_09940).
D-Ribulose 5-phosphate <=> D-Xylulose 5-phosphate (R01529, EC 5.1.3.1). Catalysed by ribulose-phosphate 3-epimerase: rpe (FGKAn22_03050).
D-Ribulose <=> D-Ribulose 5-phosphate. ATP + D-Ribulose <=> ADP + D-Ribulose 5-phosphate (R01526, EC 2.7.1.47). Catalysed by D-ribulokinase: FGKAn22_10110.
D-Ribulose 1-phosphate <=> Glycerone phosphate + Glycolaldehyde (R12696, EC 4.1.2.17). Catalysed by L-fuculose-phosphate aldolase: FGKAn22_16130.

[Compounds on the reference map, across all species]
Pyruvate; 2-Oxoglutarate; UDP-glucose; D-Glucose 1-phosphate; Glycerone phosphate; Glycerol; UDP-glucuronate; D-Xylose; D-Glucuronate; D-Ribulose 5-phosphate; 2-Dehydro-3-deoxy-D-gluconate; D-Arabinose; D-Xylulose 5-phosphate; L-Arabinose; Glycolaldehyde; D-Ribulose; D-Xylulose; L-Xylulose; D-Galacturonate; Xylitol; 2,5-Dioxopentanoate; Pectate; Ribitol; D-Lyxose; D-Xylonate; L-Ribulose; D-Mannonate; L-Arabitol; D-Tagaturonate; 3-Dehydro-L-gulonate; Pectin; CDP-ribitol; L-Gulonate; D-Altronate; D-Fructuronate; D-Ribitol 5-phosphate; L-Ribulose 5-phosphate; L-Lyxose; D-Arabitol; D-Xylonolactone; Digalacturonate; L-Glyceraldehyde; D-Xylono-1,4-lactone; beta-D-Glucuronoside; L-Xylulose 5-phosphate; 2-Dehydro-3-deoxy-D-xylonate; 5-Dehydro-4-deoxy-D-glucuronate; (4S)-4,6-Dihydroxy-2,5-dioxohexanoate; (4R,5S)-4,5,6-Trihydroxy-2,3-dioxohexanoate; D-Glucuronate 1-phosphate; L-Xylonate; L-Lyxonate; 4-(4-Deoxy-alpha-D-gluc-4-enuronosyl)-D-galacturonate; L-Xylulose 1-phosphate; 3-Dehydro-L-gulonate 6-phosphate; L-Galactonate; 2-Dehydro-3-deoxy-L-galactonate; D-Ribulose 1-phosphate; 4-Deoxy-L-threo-hex-4-enopyranuronate

[Related pathways]
Glycolysis / Gluconeogenesis; Citrate cycle (TCA cycle); Pentose phosphate pathway; Galactose metabolism; Ascorbate and aldarate metabolism; Starch and sucrose metabolism; Amino sugar and nucleotide sugar metabolism; Glycerolipid metabolism; Inositol phosphate metabolism; Riboflavin metabolism
